Dimethylallyl diphosphate biosynthesis in Xenorhabdus stockiae

Class: Isoprenoid biosynthesis. Proteins placed by automatic annotation (unreviewed entries).

Sub-pathway: dimethylallyl diphosphate from (2E)-4-hydroxy-3-methylbutenyl diphosphate
Step 1 of 1: 4-hydroxy-3-methylbut-2-enyl diphosphate reductase (EC 1.17.7.4). Genes: ispH (Xsto_01188, A0A2D0KSA9)
  isopentenyl diphosphate + 2 oxidized [2Fe-2S]-[ferredoxin] + H2O = (2E)-4-hydroxy-3-methylbut-2-enyl diphosphate + 2 reduced [2Fe-2S]-[ferredoxin] + 2 H(+) [RHEA:24488]
  dimethylallyl diphosphate + 2 oxidized [2Fe-2S]-[ferredoxin] + H2O = (2E)-4-hydroxy-3-methylbut-2-enyl diphosphate + 2 reduced [2Fe-2S]-[ferredoxin] + 2 H(+) [RHEA:24825]
